Clusters of the STRING functional association network
Organism: Bos taurus
Each line gives the genes, then the name.

ADAM21, SPAM1, ADAM18, CRISP1, ADAM2, ZP3, ZAN, LOC509761, OVGP1, ADAM20, G3MZT7_BOVIN, ZP4, ZP2 -> Mixed, incl. Interaction With Cumulus Cells And The Zona Pellucida, and Egg coat
ZP3, LOC509761, OVGP1, ZP4, ZP2 -> Egg coat, and Hyaluronidase PH20/Hyaluronidase-5
UTP11, FBL, IMP4, UTP20, NOL6, SNU13, UTP4, DNTTIP2, NGDN, PDCD11, MPHOSPH10, KRR1, NOC4L, EMG1, UTP14A, UTP6, NAT10, WDR46, WDR43, NOP56, WDR3, UTP18, DCAF13, AATF, UTP15, NOP14, BMS1, UTP3, HEATR1, NOL10, TBL3, NOP58, ENSBTAP00000061090, WDR36, RRP7A, LOC112448582, LOC112445710, WDR75, RRP9, PWP2, RCL1 -> Small-subunit processome, and Positive regulation of rRNA processing
TPPP2, CLGN, RCBTB2, CALR3, WBP2NL, SIDT1, PDILT, PRSS37, KLHL10, ADAM1A, RNASE10, TSSK4, EQTN, PRSS55, FAM170B, ZNF516, NTN3 -> Mixed, incl. Calreticulin family, and Germ cell migration
RCBTB2, WBP2NL, EQTN, PRSS55, FAM170B -> Mixed, incl. Outer acrosomal membrane, and Female pronucleus assembly
CLGN, CALR3, PDILT, PRSS37, ADAM1A, ZNF516 -> Calreticulin family, and Germ cell migration
TRIML2, CYLC2, TEX101, DPEP3, CCIN, FMR1NB, SWT1, AFF2, CYLC1, LOC101901895, ZMYM1, IVNS1ABP, TRMT1L, RIBC1 -> Mixed, incl. Cytoskeletal calyx, and tRNA methyltransferase, Trm1
TRIML2, TEX101, DPEP3, SWT1, ZMYM1, IVNS1ABP, TRMT1L -> Mixed, incl. tRNA methyltransferase, Trm1, and Dipeptidase
UTP11, FBL, IMP4, UTP20, NOL6, SNU13, UTP4, NGDN, PDCD11, KRR1, NOC4L, EMG1, UTP14A, NAT10, WDR46, WDR43, NOP56, WDR3, UTP18, DCAF13, AATF, UTP15, NOP14, BMS1, UTP3, HEATR1, NOL10, TBL3, NOP58, WDR36, RRP7A, LOC112448582, WDR75, RRP9, PWP2, RCL1 -> Small-subunit processome, and Positive regulation of rRNA processing
UTP11, IMP4, UTP20, NOL6, UTP4, NGDN, PDCD11, KRR1, NOC4L, EMG1, UTP14A, NAT10, WDR46, WDR43, WDR3, UTP18, DCAF13, AATF, UTP15, NOP14, BMS1, UTP3, NOL10, TBL3, RRP7A, LOC112448582, WDR75, RRP9, PWP2, RCL1 -> Small-subunit processome, and Positive regulation of rRNA processing
HMGB4, IQCF1, CAMK2N2, DNAJC17, ARHGAP32, IBTK, ANKRD9, IL17REL, CSF2RA, SOX4, APBA3, ZNF706, RASSF3 -> Mostly uncharacterized, incl. pro-B cell differentiation, and Calcium/calmodulin-dependent protein kinase II inhibitor
HMGB4, IQCF1, IL17REL, CSF2RA, SOX4, ZNF706, RASSF3 -> Mixed, incl. pro-B cell differentiation, and Novel Ras effector 1 C-terminal SARAH (Sav/Rassf/Hpo) domain
CAMK2N2, DNAJC17, ARHGAP32, IBTK, ANKRD9, APBA3 -> Mixed, incl. Calcium/calmodulin-dependent protein kinase II inhibitor, and Spliceosomal complex disassembly
ASZ1, RAB26, FKBP6, TDRD5, TDRD7, PIWIL1, TDRD1, M1AP, ZNF414, PLD6, EXD1, TDRD6, EXD2, STK31, ZKSCAN2, TTC23, PCNX1, PIWIL4, PIWIL3, PIWIL2, FAM221A, DND1, ADTRP, MOV10L1, TDRD9, PGPEP1L, TDRKH, ZNF569, MAEL, TDRD12, GTSF1, SPOCD1, TMEM229B, PTPN13, TSPYL5, CT55, LOC101905818, ENSBTAP00000059359, ENSBTAP00000059773, SEC14L1, HENMT1, TDRD15, STPG2, SPRED3, TSPAN11, DNAJC9 -> Mixed, incl. piRNA metabolic process, and piRNA binding
ASZ1, RAB26, FKBP6, TDRD5, TDRD7, PIWIL1, TDRD1, M1AP, ZNF414, PLD6, EXD1, TDRD6, EXD2, STK31, TTC23, PCNX1, PIWIL4, PIWIL3, PIWIL2, FAM221A, DND1, ADTRP, MOV10L1, TDRD9, PGPEP1L, TDRKH, ZNF569, MAEL, TDRD12, GTSF1, TMEM229B, PTPN13, CT55, ENSBTAP00000059359, SEC14L1, HENMT1, TDRD15, STPG2, SPRED3, TSPAN11 -> Mixed, incl. piRNA metabolic process, and piRNA binding
ASZ1, RAB26, FKBP6, TDRD5, TDRD7, PIWIL1, TDRD1, M1AP, ZNF414, PLD6, EXD1, TDRD6, EXD2, STK31, PCNX1, PIWIL3, PIWIL2, FAM221A, DND1, MOV10L1, TDRD9, TDRKH, ZNF569, MAEL, TDRD12, GTSF1, CT55, HENMT1, TDRD15, STPG2 -> Mixed, incl. piRNA metabolic process, and SNase-like, OB-fold superfamily
ASZ1, FKBP6, TDRD5, TDRD7, PIWIL1, TDRD1, M1AP, PLD6, EXD1, TDRD6, EXD2, PIWIL3, PIWIL2, DND1, MOV10L1, TDRD9, TDRKH, MAEL, TDRD12, GTSF1, HENMT1, STPG2 -> piRNA metabolic process, and Sperm-tail PG-rich repeat
ASZ1, FKBP6, TDRD5, PIWIL1, TDRD1, PLD6, TDRD6, PIWIL3, PIWIL2, MOV10L1, TDRD9, TDRKH, MAEL, TDRD12, GTSF1, HENMT1 -> piRNA metabolic process, and Tudor domain
UTP11, IMP4, UTP20, NOL6, UTP4, NGDN, PDCD11, KRR1, NOC4L, UTP14A, WDR46, WDR43, WDR3, UTP18, DCAF13, UTP15, NOP14, BMS1, UTP3, NOL10, TBL3, WDR75, RRP9, PWP2, RCL1 -> Small-subunit processome
ASZ1, FKBP6, TDRD1, PLD6, PIWIL3, PIWIL2, MOV10L1, TDRKH, MAEL, GTSF1, HENMT1 -> DNA methylation involved in gamete generation, and Small RNA 2-O-methyltransferase activity
ASZ1, FKBP6, TDRD1, PIWIL2, MOV10L1, MAEL -> Pi-body, and Autosome
UTP11, IMP4, UTP20, NGDN, PDCD11, KRR1, NOC4L, UTP14A, WDR46, DCAF13, NOP14, UTP3, NOL10 -> Small-subunit processome
TDRD5, PIWIL1, TDRD6, TDRD9, TDRD12 -> Tudor domain, and OST-HTH/LOTUS domain
RAB26, STK31, PCNX1, FAM221A, CT55 -> Mixed, incl. Protein FAM221A/B, and Regulation of protein catabolic process at presynapse, modulating synaptic transmission
UTP11, KRR1, UTP14A, WDR46, UTP3 -> Sas10/Utp3/C1D, and Small-subunit processome
TTC23, ADTRP, PGPEP1L, SEC14L1, SPRED3, TSPAN11 -> Mixed, incl. WH1 domain, and Pyroglutamyl peptidase
ZKSCAN2, SPOCD1, TSPYL5, ENSBTAP00000059773, DNAJC9 -> Myb/SANT-like DNA-binding domain 4, and Transcription factor S-II (TFIIS), central domain
TOR1B, ODF1, SUN2, SPAG4, ZSCAN16, SUN3, LBR, SYTL3, SUN5, NOVA2, TMEM38A, LMNB2, TMEM214, LMNA, CCDC84, KLHL31, SYNE4, SYNE2, EMD, POPDC2, RHBDD1, CCDC155, TMPO, SYNE1, ARMCX3, LRRC19, SUN1, G3MYH3_BOVIN, ANKLE2, VRK2, TRMT11, TOR1AIP2, ENTR1, TMEM161A, VRK1, BANF1, ENSBTAP00000069254, LMNB1, TMEM154, ENSBTAP00000070949, ENSBTAP00000071363, SYNE3, ENSBTAP00000074073, BANF2, TOR1A -> Mixed, incl. Nuclear membrane protein complex, and Initiation of Nuclear Envelope (NE) Reformation
TOR1B, ODF1, SUN2, SPAG4, SUN3, LBR, SUN5, NOVA2, LMNB2, LMNA, CCDC84, SYNE4, SYNE2, EMD, CCDC155, TMPO, SYNE1, SUN1, G3MYH3_BOVIN, ANKLE2, VRK2, TOR1AIP2, ENTR1, VRK1, BANF1, ENSBTAP00000069254, LMNB1, ENSBTAP00000071363, SYNE3, ENSBTAP00000074073, BANF2, TOR1A -> Mixed, incl. Nuclear membrane protein complex, and Initiation of Nuclear Envelope (NE) Reformation
ODF1, SUN2, SPAG4, SUN3, LBR, SUN5, LMNB2, LMNA, SYNE4, SYNE2, EMD, CCDC155, TMPO, SYNE1, SUN1, G3MYH3_BOVIN, ANKLE2, VRK2, VRK1, BANF1, ENSBTAP00000069254, LMNB1, ENSBTAP00000071363, SYNE3, ENSBTAP00000074073, BANF2 -> Nuclear membrane protein complex, and Initiation of Nuclear Envelope (NE) Reformation
ODF1, SUN2, SPAG4, SUN3, SUN5, SYNE4, SYNE2, CCDC155, SYNE1, SUN1, G3MYH3_BOVIN, ENSBTAP00000069254, ENSBTAP00000071363, SYNE3, ENSBTAP00000074073 -> Nuclear membrane protein complex, and KASH domain
ODF1, SUN2, SPAG4, SUN3, SUN5, SYNE4, SYNE2, CCDC155, SUN1, SYNE3 -> Nuclear membrane protein complex
SUN2, SYNE4, SYNE2, CCDC155, SUN1 -> Nucleokinesis involved in cell motility in cerebral cortex radial glia guided migration, and Nuclear membrane protein complex
SYNE1, G3MYH3_BOVIN, ENSBTAP00000069254, ENSBTAP00000071363, ENSBTAP00000074073 -> Mixed, incl. KASH domain, and Actinin-type actin-binding domain, conserved site
LBR, LMNB2, LMNA, EMD, TMPO, ANKLE2, VRK2, VRK1, BANF1, LMNB1, BANF2 -> Initiation of Nuclear Envelope (NE) Reformation, and Nuclear pore localization
LBR, LMNB2, LMNA, EMD, BANF1, LMNB1 -> Nuclear pore localization, and delta14-sterol reductase activity
TOR1B, NOVA2, CCDC84, TOR1AIP2, ENTR1, TOR1A -> Mixed, incl. Torsin 1/2, and Torsin-1A-interacting protein 1/2
ZSCAN16, SYTL3, TMEM38A, TMEM214, KLHL31, POPDC2, RHBDD1, ARMCX3, LRRC19, TRMT11, TMEM161A, TMEM154, ENSBTAP00000070949 -> Mostly uncharacterized, incl. TRIC channel, and Transmembrane protein 161A/B
TMEM214, KLHL31, POPDC2, RHBDD1, ARMCX3, LRRC19, TRMT11, TMEM161A -> Mixed, incl. Transmembrane protein 161A/B, and Membrane protein proteolysis involved in retrograde protein transport, ER to cytosol
ZSCAN16, SYTL3, TMEM38A, TMEM154, ENSBTAP00000070949 -> Mixed, incl. TRIC channel, and Synaptotagmin-like 1-5, C2B domain
